A KEGG organism pathway
Organism: Romboutsia hominis (Prokaryotes > Bacteria > Clostridia > Romboutsia)
The steps and any description are KEGG's general ones. This genome's genes are matched to them by orthology.
Only part of this genome's gene assignments is listed here.

Reactions:
  Acetoacetyl-CoA => Acetyl-CoA. 2 Acetyl-CoA <=> CoA + Acetoacetyl-CoA (R00238, EC 2.3.1.9). Catalysed by acetyl-CoA C-acetyltransferase: FRIFI_1478.
  Enzyme N6-(dihydrolipoyl)lysine => Enzyme N6-(lipoyl)lysine. Enzyme N6-(dihydrolipoyl)lysine + NAD+ <=> Enzyme N6-(lipoyl)lysine + NADH + H+ (R07618, EC 1.8.1.4). Catalysed by dihydrolipoyl dehydrogenase: FRIFI_2471.
  L-Lysine <=> (3S)-3,6-Diaminohexanoate (R00461, EC 5.4.3.2). Catalysed by lysine 2,3-aminomutase: FRIFI_1469.
  (3S)-3,6-Diaminohexanoate <=> (3S,5S)-3,5-Diaminohexanoate (R03275, EC 5.4.3.3). Catalysed by beta-lysine 5,6-aminomutase alpha subunit: FRIFI_1466; beta-lysine 5,6-aminomutase beta subunit: FRIFI_1465.
  (3S,5S)-3,5-Diaminohexanoate <=> (S)-5-Amino-3-oxohexanoic acid. (3S,5S)-3,5-Diaminohexanoate + H2O + NAD+ <=> (S)-5-Amino-3-oxohexanoic acid + Ammonia + NADH + H+ (R03349, EC 1.4.1.11). Catalysed by L-erythro-3,5-diaminohexanoate dehydrogenase: FRIFI_1470.
  (S)-5-Amino-3-oxohexanoic acid => Acetoacetate + L-3-Aminobutyryl-CoA. (S)-5-Amino-3-oxohexanoic acid + Acetyl-CoA <=> L-3-Aminobutyryl-CoA + Acetoacetate (R10564, EC 2.3.1.247). Catalysed by 3-keto-5-aminohexanoate cleavage enzyme: FRIFI_1473.
  Acetoacetate + Butanoyl-CoA => Acetoacetyl-CoA. Butanoyl-CoA + Acetoacetate <=> Butanoic acid + Acetoacetyl-CoA (R01365, EC 2.8.3.9). Catalysed by acetate CoA/acetoacetate CoA-transferase alpha subunit: FRIFI_1472; acetate CoA/acetoacetate CoA-transferase beta subunit: FRIFI_1471.
  D-Lysine <=> (2R,5S)-2,5-Diaminohexanoate (R02852, EC 5.4.3.3). Catalysed by beta-lysine 5,6-aminomutase alpha subunit: FRIFI_1466; beta-lysine 5,6-aminomutase beta subunit: FRIFI_1465.
  (2R,5S)-2,5-Diaminohexanoate <=> 2-Amino-5-oxohexanoate. (2R,5S)-2,5-Diaminohexanoate + H2O + NAD+ <=> 2-Amino-5-oxohexanoate + Ammonia + NADH + H+ (R04687, EC 1.4.1.12). Catalysed by 2,4-diaminopentanoate dehydrogenase: FRIFI_0794.
  (2R,5S)-2,5-Diaminohexanoate <=> 2-Amino-5-oxohexanoate. (2R,5S)-2,5-Diaminohexanoate + H2O + NADP+ <=> 2-Amino-5-oxohexanoate + Ammonia + NADPH + H+ (R04688, EC 1.4.1.12). Catalysed by 2,4-diaminopentanoate dehydrogenase: FRIFI_0794.
  4-Trimethylammoniobutanal => 4-Trimethylammoniobutanoate. 4-Trimethylammoniobutanal + NAD+ + H2O <=> 4-Trimethylammoniobutanoate + NADH + H+ (R03283, EC 1.2.1.3). Catalysed by aldehyde dehydrogenase (NAD+): FRIFI_1453.

Name of this pathway: Lysine degradation - Romboutsia hominis
KEGG pathway rhom00310
Class: Metabolism > Amino acid metabolism
